EMBL GEMs Salipaludibacillus agaradhaerens DSM 8721: Cysteine Metabolism
Organism: Salipaludibacillus agaradhaerens DSM 8721
13 reactions and 14 genes.
The model file names no subsystems; reactions are grouped by the subsystem or pathway that their identifiers have in BiGG, VMH, KEGG or MetaCyc, so a group may be only a fragment of its pathway.

1. Alanyl aminopeptidase (cys-gly), EC 3.4.13.18
   Cys-Gly + H2O → L-Cysteine + Glycine  (cytosol)
   Genes: WP_078576975.1 or WP_078579516.1

2. Cysteine synthase  Thiosulfate, EC 2.5.1.47, 2.5.1.49, 4.2.99.8
   O-Acetyl-L-serine + Reduced thioredoxin + Thiosulfate ⇌ Acetate + L-Cysteine + H+ + Sulfite + Oxidized thioredoxin  (cytosol)
   Genes: WP_078578562.1

3. Cysteine Desulfhydrase, EC 4.4.1.8
   L-Cysteine + H2O → Hydrogen sulfide + Ammonium + Pyruvate  (cytosol)
   Genes: WP_078578010.1

4. Cysteine synthase, EC 2.5.1.65
   O-Acetyl-L-serine + Hydrogen sulfide → Acetate + L-Cysteine + H+  (cytosol)
   Genes: WP_078578186.1 or WP_078579234.1 or WP_078579471.1

5. Cysteine desulfurase
   L-Cysteine → L-Alanine + Sulfur  (cytosol)
   Genes: WP_078579516.1

6. Cysteine synthase, EC 2.5.1.47, 2.5.1.65
   O-Acetyl-L-serine + Hydrogen sulfide → Acetate + L-Cysteine  (cytosol)
   Genes: WP_078578562.1

7. Sulfite reductase  NADPH2, EC 1.8.1.2
   5 H+ + 3 Nicotinamide adenine dinucleotide phosphate - reduced + Sulfite → 3 H2O + Hydrogen sulfide + 3 Nicotinamide adenine dinucleotide phosphate  (cytosol)

8. Sulfate adenyltransferase, EC 2.7.7.4
   ATP + GTP + H2O + Sulfate → Adenosine 5'-phosphosulfate + GDP + Phosphate + Diphosphate  (cytosol)
   Genes: WP_078578524.1

9. Adenylyl-sulfate kinase, EC 2.7.1.25
   Adenosine 5'-phosphosulfate + ATP → ADP + H+ + 3'-Phosphoadenylyl sulfate  (cytosol)
   Genes: WP_078576630.1 or WP_078577166.1

10. Phosphoadenylyl-sulfate reductase (thioredoxin), EC 1.8.4.8
   3'-Phosphoadenylyl sulfate + Reduced thioredoxin → 2 H+ + Adenosine 3',5'-bisphosphate + Sulfite + Oxidized thioredoxin  (cytosol)
   Genes: WP_078577164.1

11. 3',5'-bisphosphate nucleotidase, EC 3.1.3.7
   H2O + Adenosine 3',5'-bisphosphate → AMP + Phosphate  (cytosol)

12. Serine O-acetyltransferase, EC 2.3.1.30
   Acetyl-CoA + L-Serine ⇌ O-Acetyl-L-serine + Coenzyme A  (cytosol)
   Genes: WP_078578542.1

13. O-acetyl-L-serine sulfhydrylase, EC 2.5.1.47
   O-Acetyl-L-serine + Thiosulfate → Acetate + S-Sulfo-L-cysteine  (cytosol)
   Genes: WP_078576310.1 or WP_078578122.1 or WP_078578562.1